FMN biosynthesis in Dechloromonas denitrificans

Class: Cofactor biosynthesis. Proteins placed by automatic annotation (unreviewed entries).

Sub-pathway: FMN from riboflavin (ATP route)
Step 1 of 1: riboflavin kinase (EC 2.7.1.26); FAD synthase (EC 2.7.7.2). Genes: AT959_03715 (A0A133XML3)
  riboflavin + ATP = FMN + ADP + H(+) [RHEA:14357]
  FMN + ATP + H(+) = FAD + diphosphate [RHEA:17237]
